CCDC87
Organism: Homo sapiens
Evidence: text mining, prediction, high-throughput screens or automatic expansion of pathway diagrams; not curated as such by hand
Identifier: Q9NVE4
Protein name: Coiled-coil domain-containing protein 87

Text-mined or predicted regulation:
- Transcription factors without a cited paper, each regulates transcription of CCDC87: CEBPA, HNF4A [PAZAR, DoRothEA confidence D]